Cofactor and Prosthetic Group Biosynthesis in Staphylococcus microti DSM 22147
Subsystem of EMBL GEMs Staphylococcus microti DSM 22147, a genome-scale metabolic model of Staphylococcus microti DSM 22147. It holds 91 reactions and 83 genes.
The model file names no subsystems; reactions are grouped by the subsystem or pathway that their identifiers have in BiGG, VMH, KEGG or MetaCyc, so a group may be only a fragment of its pathway.

1. 4-amino-4-deoxychorismate synthase (ADCS), EC 2.6.1.85
   Chorismate + L-Glutamine → 4-amino-4-deoxychorismate + L-Glutamate  (cytosol)
   Genes: WP_044358709.1

2. 4-aminobenzoate synthase (ADCL), EC 4.1.3.38
   4-amino-4-deoxychorismate → 4-Aminobenzoate + H+ + Pyruvate  (cytosol)
   Genes: WP_044358708.1

3. Dihydropteroate synthase (DHPS2), EC 2.5.1.15
   4-Aminobenzoate + 6-hydroxymethyl-dihydropterin pyrophosphate → Dihydropteroate + Diphosphate  (cytosol)
   Genes: WP_044361557.1

4. Dihydrofolate synthase (DHFS), EC 6.3.2.17
   ATP + Dihydropteroate + L-Glutamate → ADP + 7,8-Dihydrofolate + H+ + Phosphate  (cytosol)
   Genes: WP_044360219.1

5. Dihydrofolate reductase (DHFR), EC 1.5.1.3
   7,8-Dihydrofolate + H+ + NADPH ⇌ NADP+ + 5,6,7,8-Tetrahydrofolate  (cytosol)
   Genes: WP_044361781.1

6. 1-deoxy-D-xylulose 5-phosphate synthase (DXPS), EC 2.2.1.7
   Glyceraldehyde 3-phosphate + H+ + Pyruvate → CO2 + 1-deoxy-D-xylulose 5-phosphate  (cytosol)
   Genes: WP_044358920.1

7. 1-deoxy-D-xylulose reductoisomerase (DXPRIi), EC 1.1.1.267
   1-deoxy-D-xylulose 5-phosphate + H+ + NADPH → 2-C-methyl-D-erythritol 4-phosphate + NADP+  (cytosol)
   Genes: WP_044358772.1

8. 2-C-methyl-D-erythritol 4-phosphate cytidylyltransferase (MEPCT), EC 2.7.7.60
   2-C-methyl-D-erythritol 4-phosphate + CTP + H+ → 4-(cytidine 5'-diphospho)-2-C-methyl-D-erythritol + Diphosphate  (cytosol)
   Genes: WP_044359237.1

9. 4-(cytidine 5'-diphospho)-2-C-methyl-D-erythritol kinase (CDPMEK), EC 2.7.1.148
   4-(cytidine 5'-diphospho)-2-C-methyl-D-erythritol + ATP → 2-phospho-4-(cytidine 5'-diphospho)-2-C-methyl-D-erythritol + ADP + H+  (cytosol)
   Genes: WP_044361584.1

10. 2-C-methyl-D-erythritol 2,4-cyclodiphosphate synthase (MECDPS), EC 4.6.1.12
   2-phospho-4-(cytidine 5'-diphospho)-2-C-methyl-D-erythritol → 2-C-methyl-D-erythritol 2,4-cyclodiphosphate + CMP  (cytosol)
   Genes: WP_044359238.1

11. 2C-methyl-D-erythritol 2,4 cyclodiphosphate dehydratase (MECDPDH2)
   2-C-methyl-D-erythritol 2,4-cyclodiphosphate + NADH → 1-hydroxy-2-methyl-2-(E)-butenyl 4-diphosphate + H2O + NAD+  (cytosol)
   Genes: WP_044361153.1

12. 1-hydroxy-2-methyl-2-(E)-butenyl 4-diphosphate reductase (dmpp) (DMPPS), EC 1.17.1.2
   H+ + 1-hydroxy-2-methyl-2-(E)-butenyl 4-diphosphate + NADH → Dimethylallyl diphosphate + H2O + NAD+  (cytosol)
   Genes: WP_044358876.1 or WP_044361147.1

13. Dimethylallyltranstransferase (DMATT), EC 2.5.1.1
   Dimethylallyl diphosphate + Isopentenyl diphosphate → Geranyl diphosphate + Diphosphate  (cytosol)
   Genes: WP_044358921.1

14. Geranyltranstransferase (GRTT), EC 2.5.1.10
   Geranyl diphosphate + Isopentenyl diphosphate → Farnesyl diphosphate + Diphosphate  (cytosol)
   Genes: WP_044358921.1

15. Heme O synthase (HEMEOS), EC 2.5.1.-
   Farnesyl diphosphate + H2O + Protoheme → Heme O + Diphosphate  (cytosol)
   Genes: WP_044359844.1

16. Octaprenyl pyrophosphate synthase (OCTDPS), EC 2.5.1.90
   Farnesyl diphosphate + 5 Isopentenyl diphosphate → All-trans-Octaprenyl diphosphate + 5 Diphosphate  (cytosol)

17. 1,4-dihydroxy-2-naphthoate octaprenyltransferase (DHNAOT)
   1,4-Dihydroxy-2-naphthoate + All-trans-Octaprenyl diphosphate → 2-Demethylmenaquinone 8 + CO2 + H+ + Diphosphate  (cytosol)
   Genes: WP_044361329.1

18. 1-hydroxy-2-methyl-2-(E)-butenyl 4-diphosphate reductase (ipdp) (IPDPS), EC 1.17.1.2
   H+ + 1-hydroxy-2-methyl-2-(E)-butenyl 4-diphosphate + NADH → H2O + Isopentenyl diphosphate + NAD+  (cytosol)
   Genes: WP_044358876.1 or WP_044361147.1

19. Thiazole phosphate synthesis (THZPSN)
   ATP + L-Cysteine + 1-deoxy-D-xylulose 5-phosphate + L-Tyrosine → 4-Methyl-5-(2-phosphoethyl)-thiazole + L-Alanine + AMP + CO2 + H+ + H2O + Diphosphate + 4-Hydroxy-benzyl alcohol  (cytosol)
   Genes: WP_044360105.1 or (WP_044360263.1 and WP_044361198.1)

20. Thiamine-phosphate diphosphorylase (TMPPP), EC 2.5.1.3
   2-Methyl-4-amino-5-hydroxymethylpyrimidine diphosphate + 4-Methyl-5-(2-phosphoethyl)-thiazole + H+ → Diphosphate + Thiamin monophosphate  (cytosol)
   Genes: WP_044359222.1

21. Thiamine-phosphate kinase (TMPK), EC 2.7.4.16
   ATP + Thiamin monophosphate → ADP + Thiamine diphosphate  (cytosol)

22. 2-oxoglutarate decarboxylase (OXGDC2), EC 4.1.1.71
   2-Oxoglutarate + H+ + Thiamine diphosphate → CO2 + Succinate semialdehyde-thiamin diphosphate anion  (cytosol)

23. 2-succinyl-6-hydroxy-2,4-cyclohexadiene 1-carboxylate synthase (SHCHCS2)
   Isochorismate + Succinate semialdehyde-thiamin diphosphate anion → 2-Succinyl-6-hydroxy-2,4-cyclohexadiene-1-carboxylate + Pyruvate + Thiamine diphosphate  (cytosol)
   Genes: WP_044361334.1

24. O-succinylbenzoate-CoA synthase (SUCBZS), EC 4.2.1.113
   2-Succinyl-6-hydroxy-2,4-cyclohexadiene-1-carboxylate → H2O + O-Succinylbenzoate  (cytosol)
   Genes: WP_044361303.1

25. O-succinylbenzoate-CoA ligase (SUCBZL), EC 6.2.1.26
   ATP + CoA + O-Succinylbenzoate → AMP + Diphosphate + O-Succinylbenzoyl-CoA  (cytosol)
   Genes: WP_044361302.1

26. Naphthoate synthase (NPHS), EC 4.1.3.36
   O-Succinylbenzoyl-CoA → CoA + 1,4-Dihydroxy-2-naphthoate  (cytosol)
   Genes: WP_044361336.1

27. Acidphosphatase (THMDP), EC 3.1.3.2
   2 H2O + Thiamine diphosphate → H+ + 2 Phosphate + Thiamin  (cytosol)

28. Glutamyl-tRNA synthetase (GLUTRS), EC 6.1.1.24
   ATP + L-Glutamate + TRNA (Glu) → AMP + L-Glutamyl-tRNA(Glu) + Diphosphate  (cytosol)
   Genes: WP_044359239.1

29. Glutamyl-tRNA reductase (GLUTRR), EC 1.2.1.70
   L-Glutamyl-tRNA(Glu) + H+ + NADPH → L-Glutamate 1-semialdehyde + NADP+ + TRNA (Glu)  (cytosol)
   Genes: WP_044361459.1

30. Glutamate-1-semialdehyde aminotransferase (G1SAT), EC 5.4.3.8
   L-Glutamate 1-semialdehyde ⇌ 5-Amino-4-oxopentanoate  (cytosol)
   Genes: WP_044359327.1 or WP_044361454.1

31. Porphobilinogen synthase (PPBNGS), EC 4.2.1.24
   2 5-Amino-4-oxopentanoate → H+ + 2 H2O + Porphobilinogen  (cytosol)
   Genes: WP_044361455.1

32. Hydroxymethylbilane synthase (HMBS), EC 4.3.1.8
   H2O + 4 Porphobilinogen → Hydroxymethylbilane + 4 Ammonium  (cytosol)
   Genes: WP_044361457.1

33. Uroporphyrinogen-III synthase (UPP3S), EC 4.2.1.75
   Hydroxymethylbilane → H2O + Uroporphyrinogen III  (cytosol)
   Genes: WP_044361456.1

34. Uroporphyrinogen decarboxylase (uroporphyrinogen III) (UPPDC1), EC 4.1.1.37
   4 H+ + Uroporphyrinogen III → 4 CO2 + Coproporphyrinogen III  (cytosol)
   Genes: WP_044359078.1

35. Coproporphyrinogen oxidase (O2 required) (CPPPGO), EC 1.3.3.3
   Coproporphyrinogen III + 2 H+ + O2 → 2 CO2 + 2 H2O + Protoporphyrinogen IX  (cytosol)
   Genes: WP_044361112.1

36. Protoporphyrinogen oxidase (aerobic) (PPPGO), EC 1.3.3.4
   1.5 O2 + Protoporphyrinogen IX → 3 H2O + Protoporphyrin  (cytosol)
   Genes: WP_044359076.1 or WP_044359151.1

37. Ferrochelatase (FCLT), EC 4.99.1.1
   Fe2+ + Protoporphyrin → 2 H+ + Protoheme  (cytosol)
   Genes: WP_044359077.1

38. S-adenosylmethione:2-demthylmenaquinole methyltransferase (menaquinone 8) (AMMQLT8), EC 2.1.1.163
   2-Demethylmenaquinol 8 + S-Adenosyl-L-methionine → S-Adenosyl-L-homocysteine + H+ + Menaquinol 8  (cytosol)
   Genes: WP_044360174.1

39. 4-amino-2-methyl-5-phosphomethylpyrimidine synthetase (AMPMS2)
   5-amino-1-(5-phospho-D-ribosyl)imidazole + H2O + NAD+ → 4-Amino-2-methyl-5-phosphomethylpyrimidine + 2 Formate + 3 H+ + NADH  (cytosol)
   Genes: WP_044360286.1

40. Phosphomethylpyrimidine kinase (PMPK), EC 2.7.4.7
   4-Amino-2-methyl-5-phosphomethylpyrimidine + ATP → 2-Methyl-4-amino-5-hydroxymethylpyrimidine diphosphate + ADP  (cytosol)
   Genes: WP_044359220.1 or WP_044360420.1

41. 2-Methyl-4-amino-5-hydroxymethylpyrimidine diphosphatase (2MAHMP)
   2-Methyl-4-amino-5-hydroxymethylpyrimidine diphosphate + H2O → 4-Amino-2-methyl-5-phosphomethylpyrimidine + H+ + Phosphate  (cytosol)
   Genes: WP_084207636.1

42. 5-amino-6-(5-phosphoribosylamino)uracil reductase (APRAUR), EC 1.1.1.193
   5-Amino-6-(5'-phosphoribosylamino)uracil + H+ + NADPH → 5-Amino-6-(5'-phosphoribitylamino)uracil + NADP+  (cytosol)
   Genes: WP_044361267.1 and WP_044361271.1

43. Pyrimidine phosphatase (PMDPHT), EC 3.1.3.-
   5-Amino-6-(5'-phosphoribitylamino)uracil + H2O → 4-(1-D-Ribitylamino)-5-aminouracil + Phosphate  (cytosol)
   Genes: WP_044361267.1 and WP_044361271.1

44. Riboflavin synthase (RBFSa), EC 2.5.1.78
   4-(1-D-Ribitylamino)-5-aminouracil + 3,4-dihydroxy-2-butanone 4-phosphate → 6,7-Dimethyl-8-(1-D-ribityl)lumazine + 2 H2O + Phosphate  (cytosol)
   Genes: WP_044361271.1

45. Riboflavin synthase (RBFSb), EC 2.5.1.9
   2 6,7-Dimethyl-8-(1-D-ribityl)lumazine → 4-(1-D-Ribitylamino)-5-aminouracil + Riboflavin  (cytosol)
   Genes: WP_044361267.1

46. Riboflavin kinase (RBFK), EC 2.7.1.26
   ATP + Riboflavin → ADP + FMN + H+  (cytosol)
   Genes: WP_044358787.1

47. FMN adenylyltransferase (FMNAT), EC 2.7.7.2
   ATP + FMN + H+ → FAD + Diphosphate  (cytosol)
   Genes: WP_044358787.1

48. FMN reductase (FMNRx), EC 1.5.1.42
   FMN + H+ + NADH → Reduced FMN + NAD+  (cytosol)
   Genes: WP_044361406.1

49. Biotin synthase (BTS3r), EC 2.8.1.6
   Dethiobiotin + 2 Sulfur ⇌ Biotin + Hydrogen sulfide  (cytosol)
   Genes: WP_044360093.1

50. Cyclic pyranopterin monophosphate synthase (CPMPS), EC 4.1.99.18
   GTP + H2O → Cyclic pyranopterin monophosphate + Diphosphate  (cytosol)
   Genes: WP_044359610.1 and WP_044359616.1

51. Molybdopterin synthase (MPTS)
   Cyclic pyranopterin monophosphate + Cu2+ + 2 MoaD Protein with thiocarboxylate → 5 H+ + 2 MoaD Protein with carboxylate + Molybdopterin  (cytosol)

52. Molybdopterin synthase sulfurylase (MPTSS)
   ATP + H+ + MoaD Protein with carboxylate → MoaD Protein with bound AMP + Diphosphate  (cytosol)
   Genes: WP_044360263.1

53. MoaD sulfuration (nadh, assumed) (MOADSUx)
   IscS with bound sulfur + MoaD Protein with bound AMP + NADH → AMP + IscS sulfur acceptor protein + MoaD Protein with thiocarboxylate + NAD+  (cytosol)

54. ISC Cysteine desulfuration (ICYSDS)
   L-Cysteine + IscS sulfur acceptor protein → L-Alanine + IscS with bound sulfur  (cytosol)
   Genes: WP_044360272.1

55. Molybdopterin adenylyltransferase (MPTAT), EC 2.7.7.75
   ATP + H+ + Molybdopterin → Adenylated molybdopterin + Diphosphate  (cytosol)
   Genes: WP_044359618.1

56. Bis-molybdenum cofactor synthase (BMOCOS)
   Molybdenum cofactor + Adenylated molybdopterin → AMP + Bis-molybdenum cofactor + Cu2+  (cytosol)
   Genes: WP_044359615.1

57. Bis-molybdopterin guanine dinucleotide synthase (single GDP) (BMOGDS1)
   Bis-molybdenum cofactor + GTP + H+ → Bis-molybdopterin mono-guanine dinucleotide + Diphosphate  (cytosol)

58. Bis-molybdopterin guanine dinucleotide synthase (BMOGDS2)
   Bis-molybdopterin mono-guanine dinucleotide + GTP + H+ → Bis-molybdopterin guanine dinucleotide + Diphosphate  (cytosol)

59. Molybdenum cofactor synthase (MOCOS)
   2 H+ + Molybdate + Adenylated molybdopterin → AMP + Cu2+ + H2O + Molybdenum cofactor  (cytosol)
   Genes: WP_044359615.1

60. 3,4-Dihydroxy-2-butanone-4-phosphate synthase (DB4PS), EC 4.1.99.12
   D-Ribulose 5-phosphate → 3,4-dihydroxy-2-butanone 4-phosphate + Formate + H+  (cytosol)
   Genes: WP_044361269.1

61. Glutathione oxidoreductase (GTHOr), EC 1.8.1.7
   Oxidized glutathione + H+ + NADPH ⇌ 2 Reduced glutathione + NADP+  (cytosol)

62. GTP cyclohydrolase I (GTPCI), EC 3.5.4.16
   GTP + H2O → 2-Amino-4-hydroxy-6-(erythro-1,2,3-trihydroxypropyl)dihydropteridine triphosphate + Formate + H+  (cytosol)
   Genes: WP_044358695.1 or WP_044359275.1

63. Dihydroneopterin triphosphate pyrophosphatase (DNTPPA), EC 3.6.1.67
   2-Amino-4-hydroxy-6-(erythro-1,2,3-trihydroxypropyl)dihydropteridine triphosphate + H2O → Dihydroneopterin monophosphate + H+ + Diphosphate  (cytosol)
   Genes: WP_044358611.1 or WP_044358679.1 or WP_044358832.1 or WP_044358881.1 or WP_044361305.1

64. Dihydroneopterin monophosphate dephosphorylase (DNMPPA), EC 3.6.1.-
   Dihydroneopterin monophosphate + H2O → Dihydroneopterin + Phosphate  (cytosol)
   Genes: WP_044358792.1 or WP_044358832.1 or WP_044358881.1

65. Dihydroneopterin aldolase reversible (DHNPA2r), EC 4.1.2.25
   Dihydroneopterin ⇌ 6-hydroxymethyl dihydropterin + Glycolaldehyde  (cytosol)
   Genes: WP_044361555.1

66. 6-hydroxymethyl-dihydropterin pyrophosphokinase (HPPK2), EC 2.7.6.3
   6-hydroxymethyl dihydropterin + ATP → 6-hydroxymethyl-dihydropterin pyrophosphate + AMP + H+  (cytosol)
   Genes: WP_044361554.1

67. GTP diphosphokinase (GTPDPK), EC 2.7.6.5
   ATP + GTP → AMP + Guanosine 3'-diphosphate 5'-triphosphate + H+  (cytosol)
   Genes: WP_044360245.1 or WP_044360579.1

68. Guanosine 3'-diphosphate 5'-triphosphate 3'-diphosphatase (GDPTPDP), EC 3.1.7.2
   Guanosine 3'-diphosphate 5'-triphosphate + H2O → GTP + Diphosphate  (cytosol)

69. Hydroxyethylthiazole kinase (HETZK), EC 2.7.1.50
   4-Methyl-5-(2-hydroxyethyl)-thiazole + ATP → 4-Methyl-5-(2-phosphoethyl)-thiazole + ADP + H+  (cytosol)
   Genes: WP_044359181.1

70. Hydroxymethylpyrimidine kinase (ATP) (HMPK1), EC 2.7.1.49
   4-Amino-5-hydroxymethyl-2-methylpyrimidine + ATP → 4-Amino-2-methyl-5-phosphomethylpyrimidine + ADP + H+  (cytosol)

71. Isochorismate synthase (ICHORS), EC 5.4.4.2
   Chorismate ⇌ Isochorismate  (cytosol)
   Genes: WP_044361332.1

72. 3-methyl-2-oxobutanoate hydroxymethyltransferase (MOHMT), EC 2.1.2.11
   3-Methyl-2-oxobutanoate + H2O + 5,10-Methylenetetrahydrofolate → 2-Dehydropantoate + 5,6,7,8-Tetrahydrofolate  (cytosol)
   Genes: WP_044360129.1

73. 2-dehydropantoate 2-reductase (DPR), EC 1.1.1.169
   2-Dehydropantoate + H+ + NADPH → NADP+ + (R)-Pantoate  (cytosol)
   Genes: WP_044360128.1 or WP_044360165.1

74. Pantothenate synthase (PANTS), EC 6.3.2.1
   Beta-Alanine + ATP + (R)-Pantoate → AMP + H+ + (R)-Pantothenate + Diphosphate  (cytosol)
   Genes: WP_044360130.1

75. Pantothenate kinase (PNTK), EC 2.7.1.33
   ATP + (R)-Pantothenate → D-4'-Phosphopantothenate + ADP + H+  (cytosol)
   Genes: WP_044360284.1 or WP_044361649.1

76. Phosphopantothenate-cysteine ligase (PPNCL2), EC 6.3.2.5
   D-4'-Phosphopantothenate + CTP + L-Cysteine → N-((R)-4-Phosphopantothenoyl)-L-cysteine + CMP + H+ + Diphosphate  (cytosol)
   Genes: WP_044359733.1

77. Phosphopantothenoylcysteine decarboxylase (PPCDC), EC 4.1.1.36
   N-((R)-4-Phosphopantothenoyl)-L-cysteine + H+ → CO2 + Pantetheine 4'-phosphate  (cytosol)
   Genes: WP_044359733.1

78. Pantetheine-phosphate adenylyltransferase (PTPATi), EC 2.7.7.3
   ATP + H+ + Pantetheine 4'-phosphate → Dephospho-CoA + Diphosphate  (cytosol)
   Genes: WP_044359829.1

79. Dephospho-CoA kinase (DPCOAK), EC 2.7.1.24
   ATP + Dephospho-CoA → ADP + CoA + H+  (cytosol)
   Genes: WP_044361473.1

80. NAD diphosphatase (NADDP), EC 3.6.1.9
   H2O + NAD+ → AMP + 2 H+ + NMN  (cytosol)
   Genes: WP_044360633.1

81. NAD kinase (NADK), EC 2.7.1.23
   ATP + NAD+ → ADP + H+ + NADP+  (cytosol)
   Genes: WP_044360580.1

82. NAD synthase (nh3) (NADS1), EC 6.3.1.5
   ATP + Deamino-NAD+ + Ammonium → AMP + H+ + NAD+ + Diphosphate  (cytosol)
   Genes: WP_044360640.1

83. Nicotinamidase (NNAM), EC 3.5.1.19
   H2O + Nicotinamide → Nicotinate + Ammonium  (cytosol)
   Genes: WP_044360644.1

84. Iron-sulfur cluster damage (peroxide, spontaneous) (FESD1s)
   2 [4Fe-4S] iron-sulfur cluster + 2 H+ + Hydrogen peroxide → 2 [3Fe-4S] damaged iron-sulfur cluster + 2 Fe3+ + 2 H2O  (cytosol)
   Genes: none (spontaneous)

85. Iron-sulfur cluster repair (FESR)
   [3Fe-4S] damaged iron-sulfur cluster + Fe2+ → [4Fe-4S] iron-sulfur cluster  (cytosol)
   Genes: WP_044358576.1

86. Hypothetical enyme (HYPOE), EC 3.1.3.74
   H2O + Pyridoxamine 5'-phosphate → Phosphate + Pyridoxamine  (cytosol)
   Genes: WP_044360540.1

87. Pyridoxamine kinase (PYDAMK), EC 2.7.1.35
   ATP + Pyridoxamine → ADP + H+ + Pyridoxamine 5'-phosphate  (cytosol)

88. Pyridoxine 5-phosphate phosphatase (PDXPP), EC 3.1.3.74
   H2O + Pyridoxine 5'-phosphate → Phosphate + Pyridoxine  (cytosol)
   Genes: WP_044360497.1 or WP_044360540.1

89. Pyridoxine kinase (PYDXNK), EC 2.7.1.35
   ATP + Pyridoxine → ADP + H+ + Pyridoxine 5'-phosphate  (cytosol)

90. Pyridoxal kinase (PYDXK), EC 2.7.1.35
   ATP + Pyridoxal → ADP + H+ + Pyridoxal 5'-phosphate  (cytosol)

91. Pyridoxal 5-phosphate phosphatase (PYDXPP), EC 3.1.3.74
   H2O + Pyridoxal 5'-phosphate → Phosphate + Pyridoxal  (cytosol)
   Genes: WP_044359273.1 or WP_044360497.1 or WP_044360540.1

Genes: WP_084207636.1, WP_044358708.1, WP_044358709.1, WP_044360174.1, WP_044360286.1, WP_044361267.1, WP_044361271.1, WP_044359615.1, WP_044360093.1, WP_044361584.1, WP_044359610.1, WP_044359616.1, WP_044361112.1, WP_044361269.1, WP_044361781.1, WP_044360219.1, WP_044361329.1, WP_044361555.1, WP_044361557.1, WP_044358921.1, WP_044358876.1, WP_044361147.1, WP_044358792.1, WP_044358832.1, WP_044358881.1, WP_044358611.1, WP_044358679.1, WP_044361305.1, WP_044361473.1, WP_044360128.1, WP_044360165.1, WP_044358772.1, WP_044358920.1, WP_044359077.1, WP_044358576.1, WP_044358787.1, WP_044361406.1, WP_044359327.1, WP_044361454.1, WP_044361459.1, WP_044359239.1, WP_044358695.1, WP_044359275.1, WP_044360245.1, WP_044360579.1, WP_044359844.1, WP_044359181.1, WP_044361457.1, WP_044361554.1, WP_044360540.1, WP_044361332.1, WP_044360272.1, WP_044361153.1, WP_044359238.1, WP_044359237.1, WP_044360129.1, WP_044359618.1, WP_044360263.1, WP_044360633.1, WP_044360580.1, WP_044360640.1, WP_044360644.1, WP_044361336.1, WP_044360130.1, WP_044360497.1, WP_044359220.1, WP_044360420.1, WP_044360284.1, WP_044361649.1, WP_044361455.1, WP_044359733.1, WP_044359076.1, WP_044359151.1, WP_044359829.1, WP_044359273.1, WP_044361334.1, WP_044361302.1, WP_044361303.1, WP_044360105.1, WP_044361198.1, WP_044359222.1, WP_044361456.1, WP_044359078.1